# Arachidonic acid metabolism - Girardinichthys multiradiatus (darkedged splitfin)
KEGG pathway gmu00590
Organism: Girardinichthys multiradiatus (darkedged splitfin) (Eukaryotes > Animals > Fishes > other Teleostei)
Genes are placed on KEGG's reference pathway by orthology. The organism may not use every step.
Class: Metabolism > Lipid metabolism

Reactions
  Phosphatidylcholine <=> Arachidonate. Phosphatidylcholine + H2O <=> 1-Acyl-sn-glycero-3-phosphocholine + Arachidonate (R01317, EC 3.1.1.4). Catalysed by secretory phospholipase A2: pla2g12b (124859008), 124863414, 124864859, 124868236, pla2g12a (124868980), 124872100, pla2g3 (124872237), 124877275, 124877493, 124878068, proca1 (124884149); phospholipase B1, membrane-associated: plb1 (124855619), 124881653, si:dkey-177p2.18 (124882302); cytosolic phospholipase A2: pla2g4ab (124874186); calcium-independent phospholipase A2: pla2g6 (124868132); HRAS-like suppressor 3: 124855715, 124859960, plaat1l (124861954), 124865197, 124877726, 124877727, 124877920, 124878533.
  Arachidonate => Prostaglandin G2. Arachidonate + 2 Oxygen <=> Prostaglandin G2 (R01590, EC 1.14.99.1). Catalysed by prostaglandin-endoperoxide synthase 1: pdcl (124873023), ptgs1 (124878065); prostaglandin-endoperoxide synthase 2: ptgs2b (124874136).
  Prostaglandin G2 => Prostaglandin H2. Prostaglandin H2 + Acceptor + H2O <=> Prostaglandin G2 + Reduced acceptor (R00073, EC 1.14.99.1). Catalysed by prostaglandin-endoperoxide synthase 1: pdcl, ptgs1; prostaglandin-endoperoxide synthase 2: ptgs2b.
  Prostaglandin F2alpha => 15-Keto-prostaglandin F2alpha. Prostaglandin F2alpha + NAD+ <=> 15-Keto-prostaglandin F2alpha + NADH + H+ (R02683, EC 1.1.1.141). Catalysed by 15-hydroxyprostaglandin dehydrogenase (NAD): hpgd (124867986), zgc:56585 (124876522).
  Prostaglandin H2 <=> Prostaglandin E2 (R02265, EC 5.3.99.3). Catalysed by microsomal prostaglandin-E synthase 2: ptgesl (124878641); microsomal prostaglandin-E synthase 1: ptges (124872232); cytosolic prostaglandin-E synthase: ptges3a (124868424), ptges3b (124873469).
  Prostaglandin E2 => (5Z,13E)-11alpha-Hydroxy-9,15-dioxoprost-5,13-dienoate. Prostaglandin E2 + NAD+ <=> (5Z,13E)-11alpha-Hydroxy-9,15-dioxoprost-5,13-dienoate + NADH + H+ (R02580, EC 1.1.1.141). Catalysed by 15-hydroxyprostaglandin dehydrogenase (NAD): hpgd, zgc:56585.
  (5Z,13E)-11alpha-Hydroxy-9,15-dioxoprost-5,13-dienoate => (5Z)-11alpha-Hydroxy-9,15-dioxoprostanoate. (5Z)-11alpha-Hydroxy-9,15-dioxoprostanoate + NAD+ <=> (5Z,13E)-11alpha-Hydroxy-9,15-dioxoprost-5,13-dienoate + NADH + H+ (R04556, EC 1.3.1.48). Catalysed by prostaglandin reductase 3: 124865243; prostaglandin reductase 1: 124880530, 124880917; prostaglandin reductase 2: ptgr2 (124885036).
  (5Z,13E)-11alpha-Hydroxy-9,15-dioxoprost-5,13-dienoate => (5Z)-11alpha-Hydroxy-9,15-dioxoprostanoate. (5Z)-11alpha-Hydroxy-9,15-dioxoprostanoate + NADP+ <=> (5Z,13E)-11alpha-Hydroxy-9,15-dioxoprost-5,13-dienoate + NADPH + H+ (R04557, EC 1.3.1.48). Catalysed by prostaglandin reductase 3: 124865243; prostaglandin reductase 1: 124880530, 124880917; prostaglandin reductase 2: ptgr2.
  Prostaglandin E2 => Prostaglandin F2alpha. Prostaglandin F2alpha + NADP+ <=> Prostaglandin E2 + NADPH + H+ (R02581, EC 1.1.1.184, 1.1.1.189). Catalysed by carbonyl reductase 1: 124859072, cbr1 (124859372).
  Prostaglandin H2 <=> Prostaglandin D2 (R02266, EC 5.3.99.2). Catalysed by prostaglandin-H2 D-isomerase: 124857793, zgc:153704 (124876326).
  Prostaglandin H2 <=> Prostaglandin I2 (R02267, EC 5.3.99.4). Catalysed by prostacyclin synthase: 124857072, ptgis (124857121).
  Prostaglandin H2 <=> Thromboxane A2 (R02268, EC 5.3.99.5). Catalysed by thromboxane-A synthase: tbxas1 (124855610).
  Prostaglandin H2 => Prostaglandin F2alpha. Thioredoxin + Prostaglandin H2 <=> Thioredoxin disulfide + Prostaglandin F2alpha (R09506, EC 1.11.1.20). Catalysed by prostamide/prostaglandin F2alpha synthase: prxl2b (124856148).
  Arachidonate => 15(S)-HPETE. Arachidonate + Oxygen <=> 15(S)-HPETE (R01593, EC 1.13.11.33). Catalysed by arachidonate 15-lipoxygenase (second type) / 8-lipoxygenase (S-type): 124867860, 124868793, 124868811, zgc:152891 (124876399), 124878254.
  15(S)-HPETE => (15S)-15-Hydroxy-5,8,11-cis-13-trans-eicosatetraenoate. 2 Glutathione + 15(S)-HPETE <=> Glutathione disulfide + (15S)-15-Hydroxy-5,8,11-cis-13-trans-eicosatetraenoate + H2O (R07035, EC 1.11.1.12). Catalysed by phospholipid-hydroperoxide glutathione peroxidase: 124869953, gpx4a (124873595).
  15(S)-HPETE <=> 15H-11,12-EETA (R07042, EC 1.14.14.1). Catalysed by cytochrome P450 family 2 subfamily J: 124873252, 124873920.
  15H-11,12-EETA => 11,12,15-THETA. 15H-11,12-EETA + H2O <=> 11,12,15-THETA (R07044, EC 1.14.14.1). Catalysed by cytochrome P450 family 2 subfamily J: 124873252, 124873920.
  15(S)-HPETE <=> 11H-14,15-EETA (R07043, EC 1.14.14.1). Catalysed by cytochrome P450 family 2 subfamily J: 124873252, 124873920.
  11H-14,15-EETA => 11,14,15-THETA. 11H-14,15-EETA + H2O <=> 11,14,15-THETA (R07045, EC 1.14.14.1). Catalysed by cytochrome P450 family 2 subfamily J: 124873252, 124873920.
  Arachidonate => 5(S)-HPETE. Arachidonate + Oxygen <=> 5(S)-HPETE (R01595, EC 1.13.11.34). Catalysed by arachidonate 5-lipoxygenase: alox5a (124858722).
  5(S)-HPETE => Leukotriene A4. 5(S)-HPETE <=> Leukotriene A4 + H2O (R03058, EC 1.13.11.34). Catalysed by arachidonate 5-lipoxygenase: alox5a.
  Leukotriene A4 => Leukotriene B4. Leukotriene A4 + H2O <=> Leukotriene B4 (R03057, EC 3.3.2.6). Catalysed by leukotriene-A4 hydrolase: lta4h (124883382).
  Leukotriene B4 => 12-Keto-leukotriene B4. Leukotriene B4 + NAD+ <=> 12-Keto-leukotriene B4 + H+ + NADH (R03863, EC 1.3.1.48). Catalysed by prostaglandin reductase 3: 124865243; prostaglandin reductase 1: 124880530, 124880917; prostaglandin reductase 2: ptgr2.
  Leukotriene B4 => 12-Keto-leukotriene B4. Leukotriene B4 + NADP+ <=> 12-Keto-leukotriene B4 + H+ + NADPH (R03864, EC 1.3.1.48). Catalysed by prostaglandin reductase 3: 124865243; prostaglandin reductase 1: 124880530, 124880917; prostaglandin reductase 2: ptgr2.
  Leukotriene A4 => Leukotriene C4. Leukotriene A4 + Glutathione <=> Leukotriene C4 (R03059, EC 4.4.1.20). Catalysed by leukotriene-C4 synthase: ltc4s (124860333).
  Leukotriene C4 => Leukotriene D4. Leukotriene C4 + H2O <=> Leukotriene D4 + L-Glutamate (R09875, EC 3.4.19.14). Catalysed by gamma-glutamyltranspeptidase / glutathione hydrolase / leukotriene-C4 hydrolase: 124872250, ggt1b (124873059), 124877363, ggt1a (124877584).
  5(S)-HPETE => 5(S)-HETE. 2 Glutathione + 5(S)-HPETE <=> Glutathione disulfide + 5(S)-HETE + H2O (R07034, EC 1.11.1.12). Catalysed by phospholipid-hydroperoxide glutathione peroxidase: 124869953, gpx4a.
  Arachidonate => 12(S)-HPETE. Arachidonate + Oxygen <=> 12(S)-HPETE (R01596, EC 1.13.11.31). Catalysed by arachidonate 12-lipoxygenase: alox12 (124880055).
  12(S)-HPETE => 12(S)-HETE. 2 Glutathione + 12(S)-HPETE <=> Glutathione disulfide + 12(S)-HETE + H2O (R13043, EC 1.11.1.12). Catalysed by phospholipid-hydroperoxide glutathione peroxidase: 124869953, gpx4a.
  Arachidonate => 20-HETE. Arachidonate + [Reduced NADPH---hemoprotein reductase] + Oxygen <=> 20-HETE + [Oxidized NADPH---hemoprotein reductase] + H2O (R07041, EC 1.14.14.80). Catalysed by long-chain fatty acid omega-monooxygenase: cyp2u1 (124869016).
  Arachidonate => 19(S)-HETE. Arachidonate + [Reduced NADPH---hemoprotein reductase] + Oxygen <=> 19(S)-HETE + [Oxidized NADPH---hemoprotein reductase] + H2O (R07046, EC 1.14.14.1, 1.14.14.80). Catalysed by cytochrome P450 family 2 subfamily J: 124873252, 124873920; long-chain fatty acid omega-monooxygenase: cyp2u1.
  Arachidonate => 14,15-EET. Arachidonate + Oxygen + NADPH + H+ <=> 14,15-EET + NADP+ + H2O (R07048, EC 1.14.14.1). Catalysed by cytochrome P450 family 2 subfamily J: 124873252, 124873920.
  14,15-EET => 14,15-DHET. 14,15-EET + H2O <=> 14,15-DHET (R07108, EC 3.3.2.10). Catalysed by soluble epoxide hydrolase / lipid-phosphate phosphatase: ephx2 (124861934).
  Arachidonate => 11,12-EET. Arachidonate + Oxygen + NADPH + H+ <=> 11,12-EET + NADP+ + H2O (R07050, EC 1.14.14.1). Catalysed by cytochrome P450 family 2 subfamily J: 124873252, 124873920.
  11,12-EET => 11,12-DHET. 11,12-EET + H2O <=> 11,12-DHET (R07109, EC 3.3.2.10). Catalysed by soluble epoxide hydrolase / lipid-phosphate phosphatase: ephx2.
  Arachidonate => 8,9-EET. Arachidonate + Oxygen + NADPH + H+ <=> 8,9-EET + NADP+ + H2O (R07051, EC 1.14.14.1). Catalysed by cytochrome P450 family 2 subfamily J: 124873252, 124873920.
  8,9-EET => 8,9-DHET. 8,9-EET + H2O <=> 8,9-DHET (R07110, EC 3.3.2.10). Catalysed by soluble epoxide hydrolase / lipid-phosphate phosphatase: ephx2.
  Arachidonate => 5,6-EET. Arachidonate + Oxygen + NADPH + H+ <=> 5,6-EET + NADP+ + H2O (R07052, EC 1.14.14.1). Catalysed by cytochrome P450 family 2 subfamily J: 124873252, 124873920.
  5,6-EET => 5,6-DHET. 5,6-EET + H2O <=> 5,6-DHET (R07111, EC 3.3.2.10). Catalysed by soluble epoxide hydrolase / lipid-phosphate phosphatase: ephx2.
  Arachidonate => 8(S)-HPETE. Arachidonate + Oxygen <=> 8(S)-HPETE (R07053, EC 1.13.11.-). Catalysed by arachidonate 15-lipoxygenase (second type) / 8-lipoxygenase (S-type): 124867860, 124868793, 124868811, zgc:152891, 124878254.
